IMP biosynthesis via de novo pathway in Caldicoprobacter faecalis

Class: Purine metabolism. Proteins placed by automatic annotation (unreviewed entries).

Sub-pathway: IMP from 5-formamido-1-(5-phospho-D-ribosyl)imidazole-4-carboxamide
Step 1 of 1: IMP cyclohydrolase (EC 3.5.4.10); phosphoribosylaminoimidazolecarboxamide formyltransferase (EC 2.1.2.3). Genes: purH (SAMN05444406_1206, A0A1I5WX76)
  IMP + H2O = 5-formamido-1-(5-phospho-D-ribosyl)imidazole-4-carboxamide [RHEA:18445]
  (6R)-10-formyltetrahydrofolate + 5-amino-1-(5-phospho-beta-D-ribosyl)imidazole-4-carboxamide = 5-formamido-1-(5-phospho-D-ribosyl)imidazole-4-carboxamide + (6S)-5,6,7,8-tetrahydrofolate [RHEA:22192]

Sub-pathway: N(1)-(5-phospho-D-ribosyl)glycinamide from 5-phospho-alpha-D-ribose 1-diphosphate
Step 1 of 2: amidophosphoribosyltransferase (EC 2.4.2.14). Genes: purF (SAMN05444406_1203, A0A1I5WXD7)
  5-phospho-beta-D-ribosylamine + L-glutamate + diphosphate = 5-phospho-alpha-D-ribose 1-diphosphate + L-glutamine + H2O [RHEA:14905]
Step 2 of 2: phosphoribosylamine--glycine ligase (EC 6.3.4.13). Genes: purD (SAMN05444406_1207, A0A1I5WX98)
  5-phospho-beta-D-ribosylamine + glycine + ATP = N(1)-(5-phospho-beta-D-ribosyl)glycinamide + ADP + phosphate + H(+) [RHEA:17453]

Sub-pathway: N(2)-formyl-N(1)-(5-phospho-D-ribosyl)glycinamide from N(1)-(5-phospho-D-ribosyl)glycinamide (10-formyl THF route)
Step 1 of 1: phosphoribosylglycinamide formyltransferase 1 (EC 2.1.2.2). Genes: purN (SAMN05444406_1205, A0A1I5WWU9)
  N(1)-(5-phospho-beta-D-ribosyl)glycinamide + (6R)-10-formyltetrahydrofolate = N(2)-formyl-N(1)-(5-phospho-beta-D-ribosyl)glycinamide + (6S)-5,6,7,8-tetrahydrofolate + H(+) [RHEA:15053]

Sub-pathway: 5-amino-1-(5-phospho-D-ribosyl)imidazole from N(2)-formyl-N(1)-(5-phospho-D-ribosyl)glycinamide
Step 2 of 2: phosphoribosylformylglycinamidine cyclo-ligase (EC 6.3.3.1). Genes: purM (SAMN05444406_1204, A0A1I5WX26)
  2-formamido-N(1)-(5-O-phospho-beta-D-ribosyl)acetamidine + ATP = 5-amino-1-(5-phospho-beta-D-ribosyl)imidazole + ADP + phosphate + H(+) [RHEA:23032]

Sub-pathway: 5-amino-1-(5-phospho-D-ribosyl)imidazole-4-carboxylate from 5-amino-1-(5-phospho-D-ribosyl)imidazole (N5-CAIR route)
Step 2 of 2: 5-(carboxyamino)imidazole ribonucleotide mutase (EC 5.4.99.18). Genes: purE (SAMN05444406_1201, A0A1I5WWX2)
  5-carboxyamino-1-(5-phospho-D-ribosyl)imidazole + H(+) = 5-amino-1-(5-phospho-D-ribosyl)imidazole-4-carboxylate [RHEA:13193]

Sub-pathway: 5-amino-1-(5-phospho-D-ribosyl)imidazole-4-carboxamide from 5-amino-1-(5-phospho-D-ribosyl)imidazole-4-carboxylate
Step 1 of 2: phosphoribosylaminoimidazolesuccinocarboxamide synthase (EC 6.3.2.6). Genes: purC (SAMN05444406_1202, A0A1I5WWT4)
  5-amino-1-(5-phospho-D-ribosyl)imidazole-4-carboxylate + L-aspartate + ATP = (2S)-2-[5-amino-1-(5-phospho-beta-D-ribosyl)imidazole-4-carboxamido]succinate + ADP + phosphate + 2 H(+) [RHEA:22628]
Step 2 of 2: adenylosuccinate lyase (EC 4.3.2.2). Genes: SAMN05444406_101101 (A0A1I5RSD3)
  N(6)-(1,2-dicarboxyethyl)-AMP = fumarate + AMP [RHEA:16853]
  (2S)-2-[5-amino-1-(5-phospho-beta-D-ribosyl)imidazole-4-carboxamido]succinate = 5-amino-1-(5-phospho-beta-D-ribosyl)imidazole-4-carboxamide + fumarate [RHEA:23920]
